Pathway: Xylene degradation - Rhizobium grahamii
KEGG pathway rgr00622
Organism: Rhizobium grahamii (Prokaryotes > Bacteria > Alphaproteobacteria > Rhizobium)
Derived from the reference map by orthology, which does not show that the pathway is active here.
Class: Metabolism > Xenobiotics biodegradation and metabolism

Reactions
- 4-Methylcatechol => 2-Hydroxy-5-methyl-cis,cis-muconic semialdehyde. 4-Methylcatechol + Oxygen <=> 2-Hydroxy-5-methyl-cis,cis-muconic semialdehyde (R05295, EC 1.13.11.2). Catalysed by catechol 2,3-dioxygenase: FZ934_02810.
- 2-Hydroxy-5-methyl-cis,cis-muconate <=> 2-Oxo-5-methyl-cis-muconate (R05389, EC 5.3.2.6). Catalysed by 4-oxalocrotonate tautomerase: FZ934_11965.
- 2,3-Dihydroxytoluene => 2-Hydroxy-6-keto-2,4-heptadienoate. 2,3-Dihydroxytoluene + Oxygen <=> 2-Hydroxy-6-keto-2,4-heptadienoate (R04089, EC 1.13.11.2). Catalysed by catechol 2,3-dioxygenase: FZ934_02810.
